ecMitoYeast_batch_w_carriers (mitoYeast-GEM): Reactions with no subsystem (part 27 of 34)
Organism: Saccharomyces cerevisiae S288C
4794 reactions and 1182 genes.

- D-tagatofuranose 6-phosphate -> D-fructose 6-phosphate in the cytoplasm. D-tagatose 6-phosphate 4-epimerase, no gene assigned.
- alpha-D-glucosamine 6-phosphate [cytoplasm] -> alpha-D-glucosamine 6-phosphate [extracellular]. D-glucosamine 6-phosphate uniport (reversible), no gene assigned.
- alpha-D-glucosamine 6-phosphate [extracellular] -> alpha-D-glucosamine 6-phosphate [cytoplasm]. D-glucosamine 6-phosphate uniport, no gene assigned.
- ATP + beta-D-Fructose + 4.4587e-06 holo_prot_Q06204 -> ADP + H+ + beta-D-Fructose 6-phosphate in the cytoplasm. ATP:D-fructose 6-phosphotransferase (No1), encoded by NGK1 [YLR446W].
- 18.6316 prot_pool -> holo_prot_Q06236 in the cytoplasm. draw_prot_Q06236, encoded by SHH4 [YLR164W].
- 136.053 prot_pool -> holo_prot_Q06321 in the cytoplasm. draw_prot_Q06321, encoded by ATG26 [YLR189C].
- 25.4836 prot_pool -> holo_prot_Q06346 in the cytoplasm. draw_prot_Q06346, encoded by KEI1 [YDR367W].
- 59.1172 prot_pool -> holo_prot_Q06350 in the cytoplasm. draw_prot_Q06350, encoded by CTS2 [YDR371W].
- 22.0107 prot_pool -> holo_prot_Q06389 in the cytoplasm. draw_prot_Q06389, encoded by FRQ1 [YDR373W].
- 11.312 prot_pool -> holo_prot_Q06405 in the cytoplasm. draw_prot_Q06405, encoded by ATP17 [YDR377W].
- 1.8 PMF [mitochondrial intermembrane space] + holo_prot_Q06405 [cytoplasm] + 0.0047081 holo_prot_P10507 [mitochondrion] + 0.0047081 holo_prot_P11914 [mitochondrion] + 0.0119136 holo_prot_P32897 [mitochondrial membrane] + 0.0119136 holo_prot_P39515 [mitochondrial membrane] + 0.0119136 holo_prot_P53220 [mitochondrial membrane] + 0.0119136 holo_prot_Q02776 [mitochondrial membrane] + 0.00497222 holo_prot_P07213 [mitochondrial outer membrane] + 0.00994444 holo_prot_P23644 [mitochondrial outer membrane] + 0.00994444 holo_prot_P33448 [mitochondrial outer membrane] + 0.00497222 holo_prot_P35180 [mitochondrial outer membrane] + 0.00994444 holo_prot_P49334 [mitochondrial outer membrane] + 0.00994444 holo_prot_P53507 [mitochondrial outer membrane] + 0.00994444 holo_prot_P80967 [mitochondrial outer membrane] -> 1.8 PMF [mitochondrion] + prot_presequence [mitochondrion] + holo_prot_Q06405 [mitochondrial membrane]. holo_prot_Q06405 translocation, encoded by TOM5 [YPR133W-A] and TOM6 [YOR045W] and TOM7 [YNL070W] and TOM20 [YGR082W] and TOM22 [YNL131W] and TOM40 [YMR203W] and TOM70 [YNL121C] and TIM17 [YJL143W] and TIM21 [YGR033C] and TIM23 [YNR017W] and TIM50 [YPL063W] and MAS1 [YLR163C] and MAS2 [YHR024C] and ATP17 [YDR377W].
- 71.3836 prot_pool -> holo_prot_Q06408 in the cytoplasm. draw_prot_Q06408, encoded by ARO10 [YDR380W].
- 45.0198 prot_pool -> holo_prot_Q06489 in the cytoplasm. draw_prot_Q06489, encoded by MRI1 [YPR118W].
- S-methyl-5-thio-alpha-D-ribose 1-phosphate + 1.6633e-08 holo_prot_Q06489 -> S-methyl-5-thio-D-ribulose 1-phosphate in the cytoplasm. 5-methylthioribose-1-phosphate isomerase (No1), encoded by MRI1 [YPR118W].
- S-methyl-5-thio-D-ribulose 1-phosphate + 1.6633e-08 holo_prot_Q06489 -> S-methyl-5-thio-alpha-D-ribose 1-phosphate in the cytoplasm. 5-methylthioribose-1-phosphate isomerase (reversible) (No1), encoded by MRI1 [YPR118W].
- 63.2974 prot_pool -> holo_prot_Q06490 in the cytoplasm. draw_prot_Q06490, encoded by THI22 [YPR121W].
- 38.6003 prot_pool -> holo_prot_Q06494 in the cytoplasm. draw_prot_Q06494, encoded by YPR127W.
- 33.8155 prot_pool -> holo_prot_Q06508 in the cytoplasm. draw_prot_Q06508, encoded by LOA1 [YPR139C].
- 2.0129e-05 holo_prot_Q06508 [cytoplasm] + pmet_r_4277 [endoplasmic reticulum] -> CoA [endoplasmic reticulum] + 1,2-diacyl-sn-glycerol 3-phosphate [endoplasmic reticulum]. acyl-CoA:sn-glycerol-3-phosphate 1-O-acyltransferase (No2), encoded by LOA1 [YPR139C].
- CoA + 1,2-diacyl-sn-glycerol 3-phosphate -> pmet_r_4277_REV in the endoplasmic reticulum. acyl-CoA:sn-glycerol-3-phosphate 1-O-acyltransferase (reversible) (arm), encoded by ICT1 [YLR099C] or LOA1 [YPR139C].
- 5.3112e-05 holo_prot_Q12385 [cytoplasm] + pmet_r_4277_REV [endoplasmic reticulum] -> Acyl-CoA [endoplasmic reticulum] + 1-acyl-sn-glycerol 3-phosphate [endoplasmic reticulum]. acyl-CoA:sn-glycerol-3-phosphate 1-O-acyltransferase (reversible) (No1), encoded by ICT1 [YLR099C].
- Acyl-CoA + 1-acyl-sn-glycerol 3-phosphate -> pmet_r_4277 in the endoplasmic reticulum. acyl-CoA:sn-glycerol-3-phosphate 1-O-acyltransferase (arm), encoded by ICT1 [YLR099C] or LOA1 [YPR139C].
- 2.0129e-05 holo_prot_Q12385 [cytoplasm] + pmet_r_4277 [endoplasmic reticulum] -> CoA [endoplasmic reticulum] + 1,2-diacyl-sn-glycerol 3-phosphate [endoplasmic reticulum]. acyl-CoA:sn-glycerol-3-phosphate 1-O-acyltransferase (No1), encoded by ICT1 [YLR099C].
- 5.3112e-05 holo_prot_Q06508 [cytoplasm] + pmet_r_4277_REV [endoplasmic reticulum] -> Acyl-CoA [endoplasmic reticulum] + 1-acyl-sn-glycerol 3-phosphate [endoplasmic reticulum]. acyl-CoA:sn-glycerol-3-phosphate 1-O-acyltransferase (reversible) (No2), encoded by LOA1 [YPR139C].
- 44.1872 prot_pool -> holo_prot_Q06510 in the cytoplasm. draw_prot_Q06510, encoded by TAZ1 [YPR140W].
- holo_prot_Q06510 [cytoplasm] + 0.0047081 holo_prot_P40051 [mitochondrion] + 0.0047081 holo_prot_P10507 [mitochondrion] + 0.0047081 holo_prot_P11914 [mitochondrion] + 0.0119136 holo_prot_P32897 [mitochondrial membrane] + 0.0119136 holo_prot_P39515 [mitochondrial membrane] + 0.0119136 holo_prot_P53220 [mitochondrial membrane] + 0.0119136 holo_prot_Q02776 [mitochondrial membrane] + 0.00497222 holo_prot_P07213 [mitochondrial outer membrane] + 0.00994444 holo_prot_P23644 [mitochondrial outer membrane] + 0.00994444 holo_prot_P33448 [mitochondrial outer membrane] + 0.00497222 holo_prot_P35180 [mitochondrial outer membrane] + 0.00994444 holo_prot_P49334 [mitochondrial outer membrane] + 0.00994444 holo_prot_P53507 [mitochondrial outer membrane] + 0.00994444 holo_prot_P80967 [mitochondrial outer membrane] -> prot_presequence [mitochondrion] + holo_prot_Q06510 [mitochondrial membrane]. holo_prot_Q06510 translocation, encoded by TOM5 [YPR133W-A] and TOM6 [YOR045W] and TOM7 [YNL070W] and TOM20 [YGR082W] and TOM22 [YNL131W] and TOM40 [YMR203W] and TOM70 [YNL121C] and TIM17 [YJL143W] and TIM21 [YGR033C] and TIM23 [YNR017W] and TIM50 [YPL063W] and MAS1 [YLR163C] and MAS2 [YHR024C] and ICP55 [YER078C] and TAZ1 [YPR140W].
- 1-acylglycerophosphocholine (16:0) + palmitoleoyl-CoA(4-) + 8.2305e-06 holo_prot_Q06510 -> phosphatidylcholine (1-16:0, 2-16:1) + CoA in the mitochondrial membrane. lysoPC acyltransferase (1-16:0, 2-16:1), mitochondrial membrane (No1), encoded by TAZ1 [YPR140W].
- phosphatidylcholine (1-16:0, 2-16:1) [mitochondrial membrane] -> phosphatidylcholine (1-16:0, 2-16:1) [endoplasmic reticulum membrane]. phosphatidylcholine (1-16:0, 2-16:1) transport, ER membrane-mitochondrial membrane (reversible), no gene assigned.
- phosphatidylcholine (1-16:0, 2-16:1) [endoplasmic reticulum membrane] -> 0.732035 phosphatidylcholine backbone [endoplasmic reticulum membrane] + 0.256429 C16:0 chain [cytoplasm] + 0.254413 C16:1 chain [cytoplasm]. phosphatidylcholine (1-16:0, 2-16:1) [endoplasmic reticulum membrane] SLIME rxn, no gene assigned.
- phosphatidylcholine backbone [endoplasmic reticulum membrane] -> phosphatidylcholine backbone [cytoplasm]. phosphatidylcholine transport, ER membrane-cytoplasm, no gene assigned.
- phosphatidylcholine backbone [cytoplasm] -> phosphatidylcholine backbone [endoplasmic reticulum membrane]. phosphatidylcholine transport, ER membrane-cytoplasm (reversible), no gene assigned.
- phosphatidylcholine (1-16:0, 2-16:1) [endoplasmic reticulum membrane] -> phosphatidylcholine (1-16:0, 2-16:1) [lipid particle]. phosphatidylcholine (1-16:0, 2-16:1) transport, ER membrane-lipid particle, no gene assigned.
- phosphatidylcholine (1-16:0, 2-16:1) [lipid particle] -> phosphatidylcholine (1-16:0, 2-16:1) [endoplasmic reticulum membrane]. phosphatidylcholine (1-16:0, 2-16:1) transport, ER membrane-lipid particle (reversible), no gene assigned.
- phosphatidylcholine (1-16:0, 2-16:1) [endoplasmic reticulum membrane] -> phosphatidylcholine (1-16:0, 2-16:1) [mitochondrial membrane]. phosphatidylcholine (1-16:0, 2-16:1) transport, ER membrane-mitochondrial membrane, no gene assigned.
- phosphatidylcholine (1-16:0, 2-16:1) [endoplasmic reticulum membrane] -> phosphatidylcholine (1-16:0, 2-16:1) [cell envelope]. phosphatidylcholine (1-16:0, 2-16:1) transport, ER membrane-cell envelope, no gene assigned.
- phosphatidylcholine (1-16:0, 2-16:1) [cell envelope] -> phosphatidylcholine (1-16:0, 2-16:1) [endoplasmic reticulum membrane]. phosphatidylcholine (1-16:0, 2-16:1) transport, ER membrane-cell envelope (reversible), no gene assigned.
- 1-acylglycerophosphocholine (16:0) + oleoyl-CoA + 8.2305e-06 holo_prot_Q06510 -> phosphatidylcholine (1-16:0, 2-18:1) + CoA in the mitochondrial membrane. lysoPC acyltransferase (1-16:0, 2-18:1), mitochondrial membrane (No1), encoded by TAZ1 [YPR140W].
- phosphatidylcholine (1-16:0, 2-18:1) [mitochondrial membrane] -> phosphatidylcholine (1-16:0, 2-18:1) [endoplasmic reticulum membrane]. phosphatidylcholine (1-16:0, 2-18:1) transport, ER membrane-mitochondrial membrane (reversible), no gene assigned.
- phosphatidylcholine (1-16:0, 2-18:1) [endoplasmic reticulum membrane] -> 0.760089 phosphatidylcholine backbone [endoplasmic reticulum membrane] + 0.256429 C16:0 chain [cytoplasm] + 0.282467 C18:1 chain [cytoplasm]. phosphatidylcholine (1-16:0, 2-18:1) [endoplasmic reticulum membrane] SLIME rxn, no gene assigned.
- phosphatidylcholine (1-16:0, 2-18:1) [endoplasmic reticulum membrane] -> phosphatidylcholine (1-16:0, 2-18:1) [lipid particle]. phosphatidylcholine (1-16:0, 2-18:1) transport, ER membrane-lipid particle, no gene assigned.
- phosphatidylcholine (1-16:0, 2-18:1) [lipid particle] -> phosphatidylcholine (1-16:0, 2-18:1) [endoplasmic reticulum membrane]. phosphatidylcholine (1-16:0, 2-18:1) transport, ER membrane-lipid particle (reversible), no gene assigned.
- phosphatidylcholine (1-16:0, 2-18:1) [endoplasmic reticulum membrane] -> phosphatidylcholine (1-16:0, 2-18:1) [mitochondrial membrane]. phosphatidylcholine (1-16:0, 2-18:1) transport, ER membrane-mitochondrial membrane, no gene assigned.
- phosphatidylcholine (1-16:0, 2-18:1) [endoplasmic reticulum membrane] -> phosphatidylcholine (1-16:0, 2-18:1) [cell envelope]. phosphatidylcholine (1-16:0, 2-18:1) transport, ER membrane-cell envelope, no gene assigned.
- phosphatidylcholine (1-16:0, 2-18:1) [cell envelope] -> phosphatidylcholine (1-16:0, 2-18:1) [endoplasmic reticulum membrane]. phosphatidylcholine (1-16:0, 2-18:1) transport, ER membrane-cell envelope (reversible), no gene assigned.
- 1-acylglycerophosphocholine (16:1) + palmitoleoyl-CoA(4-) + 8.2305e-06 holo_prot_Q06510 -> phosphatidylcholine (1-16:1, 2-16:1) + CoA in the mitochondrial membrane. lysoPC acyltransferase (1-16:1, 2-16:1), mitochondrial membrane (No1), encoded by TAZ1 [YPR140W].
- phosphatidylcholine (1-16:1, 2-16:1) [mitochondrial membrane] -> phosphatidylcholine (1-16:1, 2-16:1) [endoplasmic reticulum membrane]. phosphatidylcholine (1-16:1, 2-16:1) transport, ER membrane-mitochondrial membrane (reversible), no gene assigned.
- phosphatidylcholine (1-16:1, 2-16:1) [endoplasmic reticulum membrane] -> 0.730019 phosphatidylcholine backbone [endoplasmic reticulum membrane] + 0.508826 C16:1 chain [cytoplasm]. phosphatidylcholine (1-16:1, 2-16:1) [endoplasmic reticulum membrane] SLIME rxn, no gene assigned.
- phosphatidylcholine (1-16:1, 2-16:1) [endoplasmic reticulum membrane] -> phosphatidylcholine (1-16:1, 2-16:1) [lipid particle]. phosphatidylcholine (1-16:1, 2-16:1) transport, ER membrane-lipid particle, no gene assigned.
- phosphatidylcholine (1-16:1, 2-16:1) [lipid particle] -> phosphatidylcholine (1-16:1, 2-16:1) [endoplasmic reticulum membrane]. phosphatidylcholine (1-16:1, 2-16:1) transport, ER membrane-lipid particle (reversible), no gene assigned.
- phosphatidylcholine (1-16:1, 2-16:1) [endoplasmic reticulum membrane] -> phosphatidylcholine (1-16:1, 2-16:1) [mitochondrial membrane]. phosphatidylcholine (1-16:1, 2-16:1) transport, ER membrane-mitochondrial membrane, no gene assigned.
- phosphatidylcholine (1-16:1, 2-16:1) [endoplasmic reticulum membrane] -> phosphatidylcholine (1-16:1, 2-16:1) [cell envelope]. phosphatidylcholine (1-16:1, 2-16:1) transport, ER membrane-cell envelope, no gene assigned.
- phosphatidylcholine (1-16:1, 2-16:1) [cell envelope] -> phosphatidylcholine (1-16:1, 2-16:1) [endoplasmic reticulum membrane]. phosphatidylcholine (1-16:1, 2-16:1) transport, ER membrane-cell envelope (reversible), no gene assigned.
- 1-acylglycerophosphocholine (16:1) + oleoyl-CoA + 8.2305e-06 holo_prot_Q06510 -> phosphatidylcholine (1-16:1, 2-18:1) + CoA in the mitochondrial membrane. lysoPC acyltransferase (1-16:1, 2-18:1), mitochondrial membrane (No1), encoded by TAZ1 [YPR140W].
- phosphatidylcholine (1-16:1, 2-18:1) [mitochondrial membrane] -> phosphatidylcholine (1-16:1, 2-18:1) [endoplasmic reticulum membrane]. phosphatidylcholine (1-16:1, 2-18:1) transport, ER membrane-mitochondrial membrane (reversible), no gene assigned.
- phosphatidylcholine (1-16:1, 2-18:1) [endoplasmic reticulum membrane] -> 0.758073 phosphatidylcholine backbone [endoplasmic reticulum membrane] + 0.254413 C16:1 chain [cytoplasm] + 0.282467 C18:1 chain [cytoplasm]. phosphatidylcholine (1-16:1, 2-18:1) [endoplasmic reticulum membrane] SLIME rxn, no gene assigned.
- phosphatidylcholine (1-16:1, 2-18:1) [endoplasmic reticulum membrane] -> phosphatidylcholine (1-16:1, 2-18:1) [lipid particle]. phosphatidylcholine (1-16:1, 2-18:1) transport, ER membrane-lipid particle, no gene assigned.
- phosphatidylcholine (1-16:1, 2-18:1) [lipid particle] -> phosphatidylcholine (1-16:1, 2-18:1) [endoplasmic reticulum membrane]. phosphatidylcholine (1-16:1, 2-18:1) transport, ER membrane-lipid particle (reversible), no gene assigned.
- phosphatidylcholine (1-16:1, 2-18:1) [endoplasmic reticulum membrane] -> phosphatidylcholine (1-16:1, 2-18:1) [mitochondrial membrane]. phosphatidylcholine (1-16:1, 2-18:1) transport, ER membrane-mitochondrial membrane, no gene assigned.
- phosphatidylcholine (1-16:1, 2-18:1) [endoplasmic reticulum membrane] -> phosphatidylcholine (1-16:1, 2-18:1) [cell envelope]. phosphatidylcholine (1-16:1, 2-18:1) transport, ER membrane-cell envelope, no gene assigned.
- phosphatidylcholine (1-16:1, 2-18:1) [cell envelope] -> phosphatidylcholine (1-16:1, 2-18:1) [endoplasmic reticulum membrane]. phosphatidylcholine (1-16:1, 2-18:1) transport, ER membrane-cell envelope (reversible), no gene assigned.
- 1-acylglycerophosphocholine (18:0) + palmitoleoyl-CoA(4-) + 8.2305e-06 holo_prot_Q06510 -> phosphatidylcholine (1-18:0, 2-16:1) + CoA in the mitochondrial membrane. lysoPC acyltransferase (1-18:0, 2-16:1), mitochondrial membrane (No1), encoded by TAZ1 [YPR140W].
- phosphatidylcholine (1-18:0, 2-16:1) [mitochondrial membrane] -> phosphatidylcholine (1-18:0, 2-16:1) [endoplasmic reticulum membrane]. phosphatidylcholine (1-18:0, 2-16:1) transport, ER membrane-mitochondrial membrane (reversible), no gene assigned.
- phosphatidylcholine (1-18:0, 2-16:1) [endoplasmic reticulum membrane] -> 0.744089 phosphatidylcholine backbone [endoplasmic reticulum membrane] + 0.254413 C16:1 chain [cytoplasm] + 0.284483 C18:0 chain [cytoplasm]. phosphatidylcholine (1-18:0, 2-16:1) [endoplasmic reticulum membrane] SLIME rxn, no gene assigned.
- phosphatidylcholine (1-18:0, 2-16:1) [endoplasmic reticulum membrane] -> phosphatidylcholine (1-18:0, 2-16:1) [lipid particle]. phosphatidylcholine (1-18:0, 2-16:1) transport, ER membrane-lipid particle, no gene assigned.
- phosphatidylcholine (1-18:0, 2-16:1) [lipid particle] -> phosphatidylcholine (1-18:0, 2-16:1) [endoplasmic reticulum membrane]. phosphatidylcholine (1-18:0, 2-16:1) transport, ER membrane-lipid particle (reversible), no gene assigned.
- phosphatidylcholine (1-18:0, 2-16:1) [endoplasmic reticulum membrane] -> phosphatidylcholine (1-18:0, 2-16:1) [mitochondrial membrane]. phosphatidylcholine (1-18:0, 2-16:1) transport, ER membrane-mitochondrial membrane, no gene assigned.
- phosphatidylcholine (1-18:0, 2-16:1) [endoplasmic reticulum membrane] -> phosphatidylcholine (1-18:0, 2-16:1) [cell envelope]. phosphatidylcholine (1-18:0, 2-16:1) transport, ER membrane-cell envelope, no gene assigned.
- phosphatidylcholine (1-18:0, 2-16:1) [cell envelope] -> phosphatidylcholine (1-18:0, 2-16:1) [endoplasmic reticulum membrane]. phosphatidylcholine (1-18:0, 2-16:1) transport, ER membrane-cell envelope (reversible), no gene assigned.
- 1-acylglycerophosphocholine (18:0) + oleoyl-CoA + 8.2305e-06 holo_prot_Q06510 -> phosphatidylcholine (1-18:0, 2-18:1) + CoA in the mitochondrial membrane. lysoPC acyltransferase (1-18:0, 2-18:1), mitochondrial membrane (No1), encoded by TAZ1 [YPR140W].
- phosphatidylcholine (1-18:0, 2-18:1) [mitochondrial membrane] -> phosphatidylcholine (1-18:0, 2-18:1) [endoplasmic reticulum membrane]. phosphatidylcholine (1-18:0, 2-18:1) transport, ER membrane-mitochondrial membrane (reversible), no gene assigned.
- phosphatidylcholine (1-18:0, 2-18:1) [endoplasmic reticulum membrane] -> 0.772143 phosphatidylcholine backbone [endoplasmic reticulum membrane] + 0.284483 C18:0 chain [cytoplasm] + 0.282467 C18:1 chain [cytoplasm]. phosphatidylcholine (1-18:0, 2-18:1) [endoplasmic reticulum membrane] SLIME rxn, no gene assigned.
- phosphatidylcholine (1-18:0, 2-18:1) [endoplasmic reticulum membrane] -> phosphatidylcholine (1-18:0, 2-18:1) [lipid particle]. phosphatidylcholine (1-18:0, 2-18:1) transport, ER membrane-lipid particle, no gene assigned.
- phosphatidylcholine (1-18:0, 2-18:1) [lipid particle] -> phosphatidylcholine (1-18:0, 2-18:1) [endoplasmic reticulum membrane]. phosphatidylcholine (1-18:0, 2-18:1) transport, ER membrane-lipid particle (reversible), no gene assigned.
- phosphatidylcholine (1-18:0, 2-18:1) [endoplasmic reticulum membrane] -> phosphatidylcholine (1-18:0, 2-18:1) [mitochondrial membrane]. phosphatidylcholine (1-18:0, 2-18:1) transport, ER membrane-mitochondrial membrane, no gene assigned.
- phosphatidylcholine (1-18:0, 2-18:1) [endoplasmic reticulum membrane] -> phosphatidylcholine (1-18:0, 2-18:1) [cell envelope]. phosphatidylcholine (1-18:0, 2-18:1) transport, ER membrane-cell envelope, no gene assigned.
- phosphatidylcholine (1-18:0, 2-18:1) [cell envelope] -> phosphatidylcholine (1-18:0, 2-18:1) [endoplasmic reticulum membrane]. phosphatidylcholine (1-18:0, 2-18:1) transport, ER membrane-cell envelope (reversible), no gene assigned.
- 1-acylglycerophosphocholine (18:1) + palmitoleoyl-CoA(4-) + 8.2305e-06 holo_prot_Q06510 -> phosphatidylcholine (1-18:1, 2-16:1) + CoA in the mitochondrial membrane. lysoPC acyltransferase (1-18:1, 2-16:1), mitochondrial membrane (No1), encoded by TAZ1 [YPR140W].
- phosphatidylcholine (1-18:1, 2-16:1) [mitochondrial membrane] -> phosphatidylcholine (1-18:1, 2-16:1) [endoplasmic reticulum membrane]. phosphatidylcholine (1-18:1, 2-16:1) transport, ER membrane-mitochondrial membrane (reversible), no gene assigned.
- phosphatidylcholine (1-18:1, 2-16:1) [endoplasmic reticulum membrane] -> 0.742074 phosphatidylcholine backbone [endoplasmic reticulum membrane] + 0.254413 C16:1 chain [cytoplasm] + 0.282467 C18:1 chain [cytoplasm]. phosphatidylcholine (1-18:1, 2-16:1) [endoplasmic reticulum membrane] SLIME rxn, no gene assigned.
- phosphatidylcholine (1-18:1, 2-16:1) [endoplasmic reticulum membrane] -> phosphatidylcholine (1-18:1, 2-16:1) [lipid particle]. phosphatidylcholine (1-18:1, 2-16:1) transport, ER membrane-lipid particle, no gene assigned.
- phosphatidylcholine (1-18:1, 2-16:1) [lipid particle] -> phosphatidylcholine (1-18:1, 2-16:1) [endoplasmic reticulum membrane]. phosphatidylcholine (1-18:1, 2-16:1) transport, ER membrane-lipid particle (reversible), no gene assigned.
- phosphatidylcholine (1-18:1, 2-16:1) [endoplasmic reticulum membrane] -> phosphatidylcholine (1-18:1, 2-16:1) [mitochondrial membrane]. phosphatidylcholine (1-18:1, 2-16:1) transport, ER membrane-mitochondrial membrane, no gene assigned.
- phosphatidylcholine (1-18:1, 2-16:1) [endoplasmic reticulum membrane] -> phosphatidylcholine (1-18:1, 2-16:1) [cell envelope]. phosphatidylcholine (1-18:1, 2-16:1) transport, ER membrane-cell envelope, no gene assigned.
- phosphatidylcholine (1-18:1, 2-16:1) [cell envelope] -> phosphatidylcholine (1-18:1, 2-16:1) [endoplasmic reticulum membrane]. phosphatidylcholine (1-18:1, 2-16:1) transport, ER membrane-cell envelope (reversible), no gene assigned.
- 1-acylglycerophosphocholine (18:1) + oleoyl-CoA + 8.2305e-06 holo_prot_Q06510 -> phosphatidylcholine (1-18:1, 2-18:1) + CoA in the mitochondrial membrane. lysoPC acyltransferase (1-18:1, 2-18:1), mitochondrial membrane (No1), encoded by TAZ1 [YPR140W].
- phosphatidylcholine (1-18:1, 2-18:1) [mitochondrial membrane] -> phosphatidylcholine (1-18:1, 2-18:1) [endoplasmic reticulum membrane]. phosphatidylcholine (1-18:1, 2-18:1) transport, ER membrane-mitochondrial membrane (reversible), no gene assigned.
- phosphatidylcholine (1-18:1, 2-18:1) [endoplasmic reticulum membrane] -> 0.770127 phosphatidylcholine backbone [endoplasmic reticulum membrane] + 0.564934 C18:1 chain [cytoplasm]. phosphatidylcholine (1-18:1, 2-18:1) [endoplasmic reticulum membrane] SLIME rxn, no gene assigned.
- phosphatidylcholine (1-18:1, 2-18:1) [endoplasmic reticulum membrane] -> phosphatidylcholine (1-18:1, 2-18:1) [lipid particle]. phosphatidylcholine (1-18:1, 2-18:1) transport, ER membrane-lipid particle, no gene assigned.
- phosphatidylcholine (1-18:1, 2-18:1) [lipid particle] -> phosphatidylcholine (1-18:1, 2-18:1) [endoplasmic reticulum membrane]. phosphatidylcholine (1-18:1, 2-18:1) transport, ER membrane-lipid particle (reversible), no gene assigned.
- phosphatidylcholine (1-18:1, 2-18:1) [endoplasmic reticulum membrane] -> phosphatidylcholine (1-18:1, 2-18:1) [mitochondrial membrane]. phosphatidylcholine (1-18:1, 2-18:1) transport, ER membrane-mitochondrial membrane, no gene assigned.
- phosphatidylcholine (1-18:1, 2-18:1) [endoplasmic reticulum membrane] -> phosphatidylcholine (1-18:1, 2-18:1) [cell envelope]. phosphatidylcholine (1-18:1, 2-18:1) transport, ER membrane-cell envelope, no gene assigned.
- phosphatidylcholine (1-18:1, 2-18:1) [cell envelope] -> phosphatidylcholine (1-18:1, 2-18:1) [endoplasmic reticulum membrane]. phosphatidylcholine (1-18:1, 2-18:1) transport, ER membrane-cell envelope (reversible), no gene assigned.
- 15.5359 prot_pool -> holo_prot_Q06549 in the cytoplasm. draw_prot_Q06549, encoded by CDD1 [YLR245C].
- 174.97 prot_pool -> holo_prot_Q06625 in the cytoplasm. draw_prot_Q06625, encoded by GDB1 [YPR184W].
- 25.2616 prot_pool -> holo_prot_Q06636 in the cytoplasm. draw_prot_Q06636, encoded by GPI11 [YDR302W].
- 32.9177 prot_pool -> holo_prot_Q06667 in the cytoplasm. draw_prot_Q06667, encoded by IPK1 [YDR315C].
- 129.754 prot_pool -> holo_prot_Q06685 in the cytoplasm. draw_prot_Q06685, encoded by VIP1 [YLR410W].
- 7.3099e-06 holo_prot_Q06685 + pmet_r_0073 -> 2 H+ + myo-inositol hexakisphosphate + phosphate in the cytoplasm. 4PP-IP5 depyrophosphorylation to IP6 (No1), encoded by VIP1 [YLR410W].
- myo-inositol hexakisphosphate [cytoplasm] -> myo-inositol hexakisphosphate [nucleus]. inositol hexakisphosphate transport, no gene assigned.
- myo-inositol hexakisphosphate [nucleus] -> myo-inositol hexakisphosphate [cytoplasm]. inositol hexakisphosphate transport (reversible), no gene assigned.
- myo-inositol hexakisphosphate [cytoplasm] -> myo-inositol hexakisphosphate [extracellular]. myo-inositol phosphate transport via diffusion (extracellular to periplasm) (reversible), no gene assigned.
- myo-inositol hexakisphosphate [extracellular] -> myo-inositol hexakisphosphate [cytoplasm]. myo-inositol phosphate transport via diffusion (extracellular to periplasm), no gene assigned.
- 2 H+ + myo-inositol hexakisphosphate + phosphate -> pmet_r_0073_REV in the cytoplasm. 4PP-IP5 depyrophosphorylation to IP6 (reversible) (arm), encoded by VIP1 [YLR410W] or DDP1 [YOR163W].
- 7.3099e-06 holo_prot_Q06685 + pmet_r_0073_REV -> 4-diphospho-1D-myo-inositol pentakisphosphate + H2O in the cytoplasm. 4PP-IP5 depyrophosphorylation to IP6 (reversible) (No1), encoded by VIP1 [YLR410W].
- 4-diphospho-1D-myo-inositol pentakisphosphate + H2O -> pmet_r_0073 in the cytoplasm. 4PP-IP5 depyrophosphorylation to IP6 (arm), encoded by VIP1 [YLR410W] or DDP1 [YOR163W].
- 0.00034722 holo_prot_Q99321 + pmet_r_0073 -> 2 H+ + myo-inositol hexakisphosphate + phosphate in the cytoplasm. 4PP-IP5 depyrophosphorylation to IP6 (No2), encoded by DDP1 [YOR163W].
- 2 H+ + myo-inositol hexakisphosphate + phosphate -> pmet_r_0092_REV in the cytoplasm. 6PP-IP5 depyrophosphorylation to IP6 (reversible) (arm), encoded by VIP1 [YLR410W] or DDP1 [YOR163W].
- 7.3099e-06 holo_prot_Q06685 + pmet_r_0092_REV -> 6-diphospho-1D-myo-inositol pentakisphosphate + H2O in the cytoplasm. 6PP-IP5 depyrophosphorylation to IP6 (reversible) (No1), encoded by VIP1 [YLR410W].
- 6-diphospho-1D-myo-inositol pentakisphosphate + H2O -> pmet_r_0092 in the cytoplasm. 6PP-IP5 depyrophosphorylation to IP6 (arm), encoded by VIP1 [YLR410W] or DDP1 [YOR163W].
- 7.3099e-06 holo_prot_Q06685 + pmet_r_0092 -> 2 H+ + myo-inositol hexakisphosphate + phosphate in the cytoplasm. 6PP-IP5 depyrophosphorylation to IP6 (No1), encoded by VIP1 [YLR410W].
- 0.00034722 holo_prot_Q99321 + pmet_r_0092 -> 2 H+ + myo-inositol hexakisphosphate + phosphate in the cytoplasm. 6PP-IP5 depyrophosphorylation to IP6 (No2), encoded by DDP1 [YOR163W].
- 0.00034722 holo_prot_Q99321 + pmet_r_0092_REV -> 6-diphospho-1D-myo-inositol pentakisphosphate + H2O in the cytoplasm. 6PP-IP5 depyrophosphorylation to IP6 (reversible) (No2), encoded by DDP1 [YOR163W].
- 0.00034722 holo_prot_Q99321 + pmet_r_0073_REV -> 4-diphospho-1D-myo-inositol pentakisphosphate + H2O in the cytoplasm. 4PP-IP5 depyrophosphorylation to IP6 (reversible) (No2), encoded by DDP1 [YOR163W].
- 5-diphospho-1D-myo-inositol pentakisphosphate + 2 H+ + phosphate + 7.3099e-06 holo_prot_Q06685 -> 4,5-bis(diphospho)-1D-myo-inositol tetrakisphosphate + H2O in the cytoplasm. 5PP-IP5 pyrophosphorylation to 4,5-PP2-IP4 (No1), encoded by VIP1 [YLR410W].
- 4,5-bis(diphospho)-1D-myo-inositol tetrakisphosphate + H2O + 7.3099e-06 holo_prot_Q06685 -> 5-diphospho-1D-myo-inositol pentakisphosphate + 2 H+ + phosphate in the cytoplasm. 5PP-IP5 pyrophosphorylation to 4,5-PP2-IP4 (reversible) (No1), encoded by VIP1 [YLR410W].
- 5-diphospho-1D-myo-inositol pentakisphosphate + H2O + 0.00034722 holo_prot_Q99321 -> 2 H+ + myo-inositol hexakisphosphate + phosphate in the cytoplasm. 5-diphosphoinositol-1,2,3,4,6-pentakisphosphate diphosphohydrolase (No1), encoded by DDP1 [YOR163W].
- 5-diphospho-1D-myo-inositol pentakisphosphate + 2 H+ + phosphate + 7.3099e-06 holo_prot_Q06685 -> 5,6-bis(diphospho)-1D-myo-inositol tetrakisphosphate + H2O in the cytoplasm. 5PP-IP5 pyrophosphorylation to 5,6-PP2-IP4 (No1), encoded by VIP1 [YLR410W].
- 5,6-bis(diphospho)-1D-myo-inositol tetrakisphosphate + 3 H2O + 0.00034722 holo_prot_Q99321 -> 6 H+ + myo-inositol 1,3,4,5,6-pentakisphosphate + 3 phosphate in the cytoplasm. diphosphoinositol-1,3,4,6-tetrakisphosphate diphosphohydrolase (No1), encoded by DDP1 [YOR163W].
- myo-inositol 1,3,4,5,6-pentakisphosphate [cytoplasm] -> myo-inositol 1,3,4,5,6-pentakisphosphate [nucleus]. 1D-myo-inositol 1,3,4,5,6-pentakisphosphate diffusion, no gene assigned.
- myo-inositol 1,3,4,5,6-pentakisphosphate [nucleus] -> myo-inositol 1,3,4,5,6-pentakisphosphate [cytoplasm]. 1D-myo-inositol 1,3,4,5,6-pentakisphosphate diffusion (reversible), no gene assigned.
- 5,6-bis(diphospho)-1D-myo-inositol tetrakisphosphate + H2O + 7.3099e-06 holo_prot_Q06685 -> 5-diphospho-1D-myo-inositol pentakisphosphate + 2 H+ + phosphate in the cytoplasm. 5PP-IP5 pyrophosphorylation to 5,6-PP2-IP4 (reversible) (No1), encoded by VIP1 [YLR410W].
- 34.642 prot_pool -> holo_prot_Q06702 in the cytoplasm. draw_prot_Q06702, encoded by CDA1 [YLR307W].
- 35.6928 prot_pool -> holo_prot_Q06703 in the cytoplasm. draw_prot_Q06703, encoded by CDA2 [YLR308W].
- 99.7717 prot_pool -> holo_prot_Q06708 in the cytoplasm. draw_prot_Q06708, encoded by VAC14 [YLR386W].
- 71.0176 prot_pool -> holo_prot_Q06817 in the cytoplasm. draw_prot_Q06817, encoded by GRS2 [YPR081C].
- 46.2464 prot_pool -> holo_prot_Q06892 in the cytoplasm. draw_prot_Q06892, encoded by POS5 [YPL188W].
- 15.88 ATP [mitochondrion] + 15.88 H2O [mitochondrion] + 6.3 PMF [mitochondrial intermembrane space] + holo_prot_Q06892 [cytoplasm] + 0.0047081 holo_prot_P40051 [mitochondrion] + 0.0047081 holo_prot_P10507 [mitochondrion] + 0.0047081 holo_prot_P11914 [mitochondrion] + 0.0119136 holo_prot_P0CS90 [mitochondrion] + 0.0238272 holo_prot_P38523 [mitochondrion] + 0.0119136 holo_prot_P42949 [mitochondrion] + 0.0119136 holo_prot_Q01852 [mitochondrion] + 0.0119136 holo_prot_Q07914 [mitochondrion] + 0.0119136 holo_prot_P32897 [mitochondrial membrane] + 0.0119136 holo_prot_P39515 [mitochondrial membrane] + 0.0119136 holo_prot_P53220 [mitochondrial membrane] + 0.0119136 holo_prot_Q02776 [mitochondrial membrane] + 0.00497222 holo_prot_P07213 [mitochondrial outer membrane] + 0.00994444 holo_prot_P23644 [mitochondrial outer membrane] + 0.00994444 holo_prot_P33448 [mitochondrial outer membrane] + 0.00497222 holo_prot_P35180 [mitochondrial outer membrane] + 0.00994444 holo_prot_P49334 [mitochondrial outer membrane] + 0.00994444 holo_prot_P53507 [mitochondrial outer membrane] + 0.00994444 holo_prot_P80967 [mitochondrial outer membrane] -> 15.88 ADP [mitochondrion] + 15.88 H+ [mitochondrion] + 15.88 phosphate [mitochondrion] + 6.3 PMF [mitochondrion] + prot_presequence [mitochondrion] + holo_prot_Q06892 [mitochondrion]. holo_prot_Q06892 translocation, encoded by TOM5 [YPR133W-A] and TOM6 [YOR045W] and TOM7 [YNL070W] and TOM20 [YGR082W] and TOM22 [YNL131W] and TOM40 [YMR203W] and TOM70 [YNL121C] and TIM17 [YJL143W] and TIM21 [YGR033C] and TIM23 [YNR017W] and TIM50 [YPL063W] and TIM44 [YIL022W] and PAM16 [YJL104W] and PAM18 [YLR008C] and SSC1 [YJR045C] and MGE1 [YOR232W] and MAS1 [YLR163C] and MAS2 [YHR024C] and ICP55 [YER078C] and POS5 [YPL188W].
- 68.3657 prot_pool -> holo_prot_Q07471 in the cytoplasm. draw_prot_Q07471, encoded by THI3 [YDL080C].
- 61.6585 prot_pool -> holo_prot_Q07500 in the cytoplasm. draw_prot_Q07500, encoded by NDE2 [YDL085W].
- 19.49 prot_pool -> holo_prot_Q07540 in the cytoplasm. draw_prot_Q07540, encoded by YFH1 [YDL120W].
- 4.92 ATP [mitochondrion] + 4.92 H2O [mitochondrion] + 4.5 PMF [mitochondrial intermembrane space] + holo_prot_Q07540 [cytoplasm] + 0.0047081 holo_prot_P10507 [mitochondrion] + 0.0047081 holo_prot_P11914 [mitochondrion] + 0.0119136 holo_prot_P0CS90 [mitochondrion] + 0.0238272 holo_prot_P38523 [mitochondrion] + 0.0119136 holo_prot_P42949 [mitochondrion] + 0.0119136 holo_prot_Q01852 [mitochondrion] + 0.0119136 holo_prot_Q07914 [mitochondrion] + 0.0119136 holo_prot_P32897 [mitochondrial membrane] + 0.0119136 holo_prot_P39515 [mitochondrial membrane] + 0.0119136 holo_prot_P53220 [mitochondrial membrane] + 0.0119136 holo_prot_Q02776 [mitochondrial membrane] + 0.00497222 holo_prot_P07213 [mitochondrial outer membrane] + 0.00994444 holo_prot_P23644 [mitochondrial outer membrane] + 0.00994444 holo_prot_P33448 [mitochondrial outer membrane] + 0.00497222 holo_prot_P35180 [mitochondrial outer membrane] + 0.00994444 holo_prot_P49334 [mitochondrial outer membrane] + 0.00994444 holo_prot_P53507 [mitochondrial outer membrane] + 0.00994444 holo_prot_P80967 [mitochondrial outer membrane] -> 4.92 ADP [mitochondrion] + 4.92 H+ [mitochondrion] + 4.92 phosphate [mitochondrion] + 4.5 PMF [mitochondrion] + prot_presequence [mitochondrion] + holo_prot_Q07540 [mitochondrion]. holo_prot_Q07540 translocation, encoded by TOM5 [YPR133W-A] and TOM6 [YOR045W] and TOM7 [YNL070W] and TOM20 [YGR082W] and TOM22 [YNL131W] and TOM40 [YMR203W] and TOM70 [YNL121C] and TIM17 [YJL143W] and TIM21 [YGR033C] and TIM23 [YNR017W] and TIM50 [YPL063W] and TIM44 [YIL022W] and PAM16 [YJL104W] and PAM18 [YLR008C] and SSC1 [YJR045C] and MGE1 [YOR232W] and MAS1 [YLR163C] and MAS2 [YHR024C] and YFH1 [YDL120W].
- 32.0194 prot_pool -> holo_prot_Q07560 in the cytoplasm. draw_prot_Q07560, encoded by CRD1 [YDL142C].
- 16.7453 prot_pool -> holo_prot_Q07648 in the cytoplasm. draw_prot_Q07648, encoded by DTD1 [YDL219W].
- 55.2029 prot_pool -> holo_prot_Q07729 in the cytoplasm. draw_prot_Q07729, encoded by GUD1 [YDL238C].
- 36.9766 prot_pool -> holo_prot_Q07747 in the cytoplasm. draw_prot_Q07747, encoded by AAD4 [YDL243C].
- 38.096 prot_pool -> holo_prot_Q07786 in the cytoplasm. draw_prot_Q07786, encoded by SOR2 [YDL246C].
- NAD + L-iditol + 1.7253e-06 holo_prot_Q07786 -> H+ + L-sorbose + NADH in the cytoplasm. D-Iditol:NAD+ 2-oxidoreductase (No1), encoded by SOR2 [YDL246C].
- L-sorbose [cytoplasm] -> L-sorbose [extracellular]. L-sorbose transport (reversible), encoded by HXT15 [YDL245C] or HXT7 [YDR342C] or HXT6 [YDR343C] or HXT3 [YDR345C] or HXT13 [YEL069C] or HXT10 [YFL011W] or HXT4 [YHR092C] or HXT1 [YHR094C] or HXT5 [YHR096C] or HXT8 [YJL214W] or HXT9 [YJL219W] or HXT16 [YJR158W] or HXT2 [YMR011W] or HXT17 [YNR072W] or HXT11 [YOL156W].
- L-sorbose [extracellular] -> L-sorbose [cytoplasm]. L-sorbose transport, encoded by HXT15 [YDL245C] or HXT7 [YDR342C] or HXT6 [YDR343C] or HXT3 [YDR345C] or HXT13 [YEL069C] or HXT10 [YFL011W] or HXT4 [YHR092C] or HXT1 [YHR094C] or HXT5 [YHR096C] or HXT8 [YJL214W] or HXT9 [YJL219W] or HXT16 [YJR158W] or HXT2 [YMR011W] or HXT17 [YNR072W] or HXT11 [YOL156W].
- H+ + L-sorbose + NADH + 1.7253e-06 holo_prot_Q07786 -> NAD + L-iditol in the cytoplasm. D-Iditol:NAD+ 2-oxidoreductase (reversible) (No1), encoded by SOR2 [YDL246C].
- 66.507 prot_pool -> holo_prot_Q07804 in the cytoplasm. draw_prot_Q07804, encoded by YEH1 [YLL012W].
- H2O [lipid particle] + episteryl palmitoleate [lipid particle] + 0.079365 holo_prot_Q07804 [cytoplasm] -> H+ [lipid particle] + palmitoleate [lipid particle] + episterol [lipid particle]. episteryl ester hydrolase (16:1), lipid particle (No1), encoded by YEH1 [YLL012W].
- palmitoleate [lipid particle] -> palmitoleate [cytoplasm]. hexadecenoate (n-C16:1) transport, cytoplasm-lipid particle (reversible), no gene assigned.
- palmitoleate -> 0.253405 fatty acid backbone + 0.254413 C16:1 chain in the cytoplasm. palmitoleate [cytoplasm] SLIME rxn, no gene assigned.
- palmitoleate [cytoplasm] -> palmitoleate [peroxisome]. fatty acid transport, no gene assigned.
- palmitoleate [peroxisome] -> palmitoleate [cytoplasm]. fatty acid transport (reversible), no gene assigned.
- palmitoleate [cytoplasm] -> palmitoleate [endoplasmic reticulum membrane]. palmitoleate transport, cytoplasm-ER membrane, no gene assigned.
- palmitoleate [endoplasmic reticulum membrane] -> palmitoleate [cytoplasm]. palmitoleate transport, cytoplasm-ER membrane (reversible), no gene assigned.
- palmitoleate [cytoplasm] -> palmitoleate [lipid particle]. hexadecenoate (n-C16:1) transport, cytoplasm-lipid particle, no gene assigned.
- palmitoleate [cytoplasm] -> palmitoleate [extracellular]. hexadecenoate (n-C16:1) transport (reversible), no gene assigned.
- palmitoleate [extracellular] -> palmitoleate [cytoplasm]. hexadecenoate (n-C16:1) transport, no gene assigned.
- palmitoleate [cytoplasm] -> palmitoleate [cell envelope]. palmitoleate transport, cell envelope-cytoplasm (reversible), no gene assigned.
- palmitoleate [cell envelope] -> palmitoleate [cytoplasm]. palmitoleate transport, cell envelope-cytoplasm, no gene assigned.
- episterol [lipid particle] -> episterol [endoplasmic reticulum membrane]. episterol transport, ER membrane-lipid particle (reversible), no gene assigned.
- episterol [endoplasmic reticulum membrane] -> episterol [lipid particle]. episterol transport, ER membrane-lipid particle, no gene assigned.
- episterol [endoplasmic reticulum membrane] -> episterol [cytoplasm]. episterol transport, cytoplasm-ER membrane (reversible), no gene assigned.
- episterol [cytoplasm] -> episterol [endoplasmic reticulum membrane]. episterol transport, cytoplasm-ER membrane, no gene assigned.
- episterol [cytoplasm] -> episterol [extracellular]. episterol transport (reversible), encoded by PDR11 [YIL013C] or AUS1 [YOR011W].
- episterol [extracellular] -> episterol [cytoplasm]. episterol transport, encoded by PDR11 [YIL013C] or AUS1 [YOR011W].
- H2O [lipid particle] + episteryl oleate [lipid particle] + 0.079365 holo_prot_Q07804 [cytoplasm] -> H+ [lipid particle] + oleate [lipid particle] + episterol [lipid particle]. episteryl ester hydrolase (18:1), lipid particle (No1), encoded by YEH1 [YLL012W].
- H2O [lipid particle] + fecosteryl palmitoleate [lipid particle] + 0.079365 holo_prot_Q07804 [cytoplasm] -> fecosterol [lipid particle] + H+ [lipid particle] + palmitoleate [lipid particle]. fecosteryl ester hydrolase (16:1), lipid particle (No1), encoded by YEH1 [YLL012W].
- fecosterol [lipid particle] -> fecosterol [endoplasmic reticulum membrane]. fecosterol transport, ER membrane-lipid particle (reversible), no gene assigned.
- fecosterol [endoplasmic reticulum membrane] -> fecosterol [lipid particle]. fecosterol transport, ER membrane-lipid particle, no gene assigned.
- fecosterol [endoplasmic reticulum membrane] -> fecosterol [cytoplasm]. fecosterol transport, cytoplasm-ER membrane (reversible), no gene assigned.